Pathway: beta-Lactam resistance - Dyella thiooxydans
KEGG pathway dtx01501
Organism: Dyella thiooxydans (Prokaryotes > Bacteria > other Gammaproteobacteria > Dyella)
The steps and any description are KEGG's general ones. This genome's genes are matched to them by orthology.
Class: Human Diseases > Drug resistance: antimicrobial

## Interactions and regulation (reference wiring, genes placed by orthology)
- Key: -> activation, -| inhibition, => induced expression, =| repressed expression, --- binding, -+- dissociation, ..> indirect effect, -/- lost interaction, ... state change.
- ATSB10_08470 [nagZ] -| ATSB10_16800 [blaI]/ATSB10_21430 [blaI]/ATSB10_36850 [blaI] (indirect effect)
- ATSB10_16800 [blaI]/ATSB10_21430 [blaI]/ATSB10_36850 [blaI] =| ATSB10_08850 [penP]/ATSB10_32590 [penP]
- ATSB10_36420 [ampC] -| beta-Lactam antibiotics
- beta-Lactam antibiotics -| ATSB10_23970 [mrcA]; ATSB10_34360 [mrdA]; ATSB10_22990 [ftsI]; the complex of ATSB10_01590 [acrB] group (ATSB10_01590 [acrB], ATSB10_11530 [acrB], ATSB10_11760 [acrB], ATSB10_31520 [acrB]) + ATSB10_01600 [acrA] group (ATSB10_01600 [acrA], ATSB10_11520 [acrA], ATSB10_11770 [acrA], ATSB10_31540 [acrA]) + ATSB10_34020 [tolC]/ATSB10_07430 [oprM]/ATSB10_28600 [oprM]
- beta-Lactam antibiotics -> ATSB10_30750 [ampG] (indirect effect)
- beta-Lactam antibiotics -> ATSB10_16810 [blaR1] group (ATSB10_16810 [blaR1], ATSB10_21420 [blaR1], ATSB10_32110 [blaR1], ATSB10_36860 [blaR1])
- ATSB10_16810 [blaR1] group -| ATSB10_16800 [blaI]/ATSB10_21430 [blaI]/ATSB10_36850 [blaI]
- ATSB10_30750 [ampG] -> ATSB10_08470 [nagZ] (indirect effect)
- ATSB10_08850 [penP]/ATSB10_32590 [penP] -| beta-Lactam antibiotics
- ATSB10_19050 [bla2] -| beta-Lactam antibiotics

## Genes
- ATSB10_30750: hypothetical protein [K08218]
- ATSB10_08470: beta-hexosaminidase [K01207; EC 3.2.1.52]
- ATSB10_36420: beta-lactamase [K01467; EC 3.5.2.6]
- ATSB10_16810: hypothetical protein [K02172]
- ATSB10_21420: hypothetical protein [K02172]
- ATSB10_32110: hypothetical protein [K02172]
- ATSB10_36860: hypothetical protein [K02172]
- ATSB10_16800: beta-lactamase [K02171]
- ATSB10_21430: beta-lactamase [K02171]
- ATSB10_36850: hypothetical protein [K02171]
- ATSB10_08850: beta-lactamase [K17836; EC 3.5.2.6]
- ATSB10_32590: beta-lactamase [K17836; EC 3.5.2.6]
- ATSB10_01600: hypothetical protein [K03585]
- ATSB10_11520: hypothetical protein [K03585]
- ATSB10_11770: hypothetical protein [K03585]
- ATSB10_31540: hypothetical protein [K03585]
- ATSB10_01590: transporter [K18138]
- ATSB10_11530: multidrug transporter [K18138]
- ATSB10_11760: multidrug transporter AcrB [K18138]
- ATSB10_31520: acriflavine resistance protein B [K18138]
- ATSB10_07430: hypothetical protein [K18139]
- ATSB10_28600: hypothetical protein [K18139]
- ATSB10_34020: hypothetical protein [K12340]
- ATSB10_23970: penicillin-binding protein 1A [K05366; EC 2.4.99.28, 3.4.16.4]
- ATSB10_34360: penicillin-binding protein 2 [K05515; EC 3.4.16.4]
- ATSB10_22990: cell division protein [K03587; EC 3.4.16.4]
- ATSB10_19050: hypothetical protein [K17837; EC 3.5.2.6]

## Modules complete in this genome
- beta-Lactam resistance, Bla system (M00627)
